Organism: Asparagus officinalis
Source: MapMan bin assignment (PLAZA 5.0)

Sulfhydryl oxidase (1):
evm.TU.AsparagusV1_07.2974.V1.1

Carrier (1):
evm.TU.AsparagusV1_04.1901.V1.1

MapMan bin: Protein modification > cysteine disulfide formation > mitochondrion
Identifier: 18.12.3
Parent bin: Protein modification > cysteine disulfide formation
Child terms with annotated genes: Protein modification > cysteine disulfide formation > mitochondrion > sulfhydryl oxidase (ERV1) (1); Protein modification > cysteine disulfide formation > mitochondrion > disulfide carrier protein (MIA40) (1)
